Pathway: Glycine, serine and threonine metabolism - Granulicella tundricola
KEGG pathway acm00260
Organism: Granulicella tundricola (Prokaryotes > Bacteria > Acidobacteriota > Granulicella)
The steps and any description are KEGG's general ones. This genome's genes are matched to them by orthology.
Class: Metabolism > Amino acid metabolism

[Threonine biosynthesis, aspartate => homoserine => threonine (module M00018, complete in this genome)]
(1) L-Aspartate => 4-Phospho-L-aspartate. ATP + L-Aspartate <=> ADP + 4-Phospho-L-aspartate (R00480, EC 2.7.2.4). Catalysed by aspartate kinase: AciX9_2988.
(2) 4-Phospho-L-aspartate => L-Aspartate 4-semialdehyde. L-Aspartate 4-semialdehyde + Orthophosphate + NADP+ <=> 4-Phospho-L-aspartate + NADPH + H+ (R02291, EC 1.2.1.11). Catalysed by aspartate-semialdehyde dehydrogenase: AciX9_1177, AciX9_2987.
(3) L-Aspartate 4-semialdehyde <=> L-Homoserine. L-Homoserine + NAD+ <=> L-Aspartate 4-semialdehyde + NADH + H+ (R01773, EC 1.1.1.3). Catalysed by homoserine dehydrogenase: AciX9_2867. Alternatively: L-Homoserine + NADP+ <=> L-Aspartate 4-semialdehyde + NADPH + H+ (R01775, EC 1.1.1.3). Catalysed by homoserine dehydrogenase: AciX9_2867.
(4) L-Homoserine => O-Phospho-L-homoserine. ATP + L-Homoserine <=> ADP + O-Phospho-L-homoserine (R01771, EC 2.7.1.39). Catalysed by homoserine kinase: AciX9_1796.
(5) O-Phospho-L-homoserine => L-Threonine. O-Phospho-L-homoserine + H2O <=> L-Threonine + Orthophosphate (R01466, EC 4.2.3.1). Catalysed by threonine synthase: AciX9_1786, AciX9_2980, AciX9_1414.

[Glycine cleavage system (module M00621, complete in this genome)]
(1) Glycine + Lipoylprotein <=> [Protein]-S8-aminomethyldihydrolipoyllysine + CO2 (R03425, EC 1.4.4.2). Catalysed by glycine cleavage system P protein (glycine dehydrogenase) subunit 1: AciX9_3086; glycine cleavage system P protein (glycine dehydrogenase) subunit 2: AciX9_3089.
(2) [Protein]-S8-aminomethyldihydrolipoyllysine + Tetrahydrofolate <=> Dihydrolipoylprotein + 5,10-Methylenetetrahydrofolate + Ammonia (R04125, EC 2.1.2.10). Catalysed by glycine cleavage system T protein (aminomethyltransferase): AciX9_3084.
(3) Dihydrolipoylprotein => Lipoylprotein. Dihydrolipoylprotein + NAD+ <=> Lipoylprotein + NADH + H+ (R03815, EC 1.8.1.4). Catalysed by dihydrolipoyl dehydrogenase: AciX9_0020.
(4) From the substrate of step 2: Glycine + Tetrahydrofolate => Ammonia + 5,10-Methylenetetrahydrofolate. Glycine + Tetrahydrofolate + NAD+ <=> 5,10-Methylenetetrahydrofolate + Ammonia + CO2 + NADH + H+ (R01221, EC 1.4.1.27). Catalysed by glycine cleavage system P protein (glycine dehydrogenase) subunit 1: AciX9_3086; glycine cleavage system P protein (glycine dehydrogenase) subunit 2: AciX9_3089; dihydrolipoyl dehydrogenase: AciX9_0020; glycine cleavage system T protein (aminomethyltransferase): AciX9_3084; glycine cleavage system H protein: AciX9_3085.

[Further reactions]
- Glycine <=> L-Serine. 5,10-Methylenetetrahydrofolate + Glycine + H2O <=> Tetrahydrofolate + L-Serine (R00945, EC 2.1.2.1). Catalysed by glycine hydroxymethyltransferase: AciX9_0033.
- L-Serine => Pyruvate. L-Serine <=> Pyruvate + Ammonia (R00220, EC 4.3.1.17, 4.3.1.19). Catalysed by L-serine dehydratase: AciX9_1019; threonine dehydratase: AciX9_0743, AciX9_0390.
- 3-Phospho-D-glycerate <=> 3-Phosphonooxypyruvate. 3-Phospho-D-glycerate + NAD+ <=> 3-Phosphonooxypyruvate + NADH + H+ (R01513, EC 1.1.1.95). Catalysed by D-3-phosphoglycerate dehydrogenase / 2-oxoglutarate reductase: AciX9_3593.
- L-Cystathionine <=> L-Cysteine. L-Cystathionine + H2O <=> L-Cysteine + Ammonia + 2-Oxobutanoate (R01001, EC 4.4.1.1). Catalysed by cystathionine gamma-lyase: AciX9_2857, AciX9_3902.
- L-Threonine <=> Glycine. L-Threonine <=> Glycine + Acetaldehyde (R00751, EC 4.1.2.48). Catalysed by threonine aldolase: AciX9_1703.
- Glycine <=> L-2-Amino-3-oxobutanoic acid. Acetyl-CoA + Glycine <=> CoA + L-2-Amino-3-oxobutanoic acid (R00371, EC 2.3.1.29). Catalysed by glycine C-acetyltransferase: AciX9_3631, AciX9_3610.
- Aminoacetone => Methylglyoxal. Aminoacetone + H2O + Oxygen <=> Methylglyoxal + Ammonia + Hydrogen peroxide (R02529, EC 1.4.3.4). Catalysed by monoamine oxidase: AciX9_2902.
- Glycine <=> L-Allothreonine. L-Allothreonine <=> Glycine + Acetaldehyde (R06171, EC 4.1.2.48). Catalysed by threonine aldolase: AciX9_1703.
- L-Allothreonine => L-2-Amino-3-oxobutanoic acid. L-Allothreonine + NADP+ <=> L-2-Amino-3-oxobutanoic acid + NADPH + H+ (R10851, EC 1.1.1.381). Catalysed by 3-hydroxy acid dehydrogenase / malonic semialdehyde reductase: AciX9_3025.
- L-Threonine => 2-Oxobutanoate. L-Threonine <=> 2-Oxobutanoate + Ammonia (R00996, EC 4.3.1.19). Catalysed by threonine dehydratase: AciX9_0743, AciX9_0390.
- L-Threonine => L-2-Amino-3-oxobutanoic acid. L-Threonine + NAD+ <=> L-2-Amino-3-oxobutanoic acid + NADH + H+ (R01465, EC 1.1.1.103). Catalysed by threonine 3-dehydrogenase: AciX9_1798.
- L-Serine => Phosphatidylserine. CDP-diacylglycerol + L-Serine <=> CMP + Phosphatidylserine (R01800, EC 2.7.8.8). Catalysed by CDP-diacylglycerol---serine O-phosphatidyltransferase: AciX9_1176.
- L-Serine => L-Tryptophan. L-Serine + Indoleglycerol phosphate <=> L-Tryptophan + D-Glyceraldehyde 3-phosphate + H2O (R02722, EC 4.2.1.20). Catalysed by tryptophan synthase alpha chain: AciX9_0663; tryptophan synthase beta chain: AciX9_0661.
- D-Glycerate => 2-Phospho-D-glycerate. D-Glycerate + ATP <=> 2-Phospho-D-glycerate + ADP (R08572, EC 2.7.1.165). Catalysed by glycerate 2-kinase: AciX9_3822.
- 2-Phospho-D-glycerate <=> 3-Phospho-D-glycerate (R01518, EC 5.4.2.12). Catalysed by 2,3-bisphosphoglycerate-independent phosphoglycerate mutase: AciX9_1928.

[Modules complete in this genome]
- Threonine biosynthesis, aspartate => homoserine => threonine (M00018)
- Glycine cleavage system (M00621)
